MapMan bin: RNA processing > RNA export > receptor-mediated nuclear transport > nuclear transport receptor activities
Species: Arabidopsis thaliana
Database: MapMan bin assignment (MapMan store resource 532)
Identifier: 16.3.1.1
Parent bin: RNA processing > RNA export > receptor-mediated nuclear transport
Child terms with annotated genes: RNA processing > RNA export > receptor-mediated nuclear transport > nuclear transport receptor activities > tRNA export karyopherin (XPOT) (1); RNA processing > RNA export > receptor-mediated nuclear transport > nuclear transport receptor activities > snRNA transport karyopherin (XPO5) (1)

RNA processing > RNA export > receptor-mediated nuclear transport > nuclear transport receptor activities > tRNA export karyopherin (XPOT) (1):
PSD

RNA processing > RNA export > receptor-mediated nuclear transport > nuclear transport receptor activities > snRNA transport karyopherin (XPO5) (1):
- HST
